# Lipid metabolism > sphingolipid biosynthesis > serine C-palmitoyltransferase regulator (ORM)

Organism: Oryza sativa Kitaake
Source: MapMan bin assignment (PLAZA 5.0)

Genes assigned to this bin (3):
- OsKitaake02g284100
- OsKitaake04g228900
- OsKitaake07g128500

Identifier: 5.4.2
Parent bin: Lipid metabolism > sphingolipid biosynthesis
